Organism: Homo sapiens

Components:
LTN1 (E3 ubiquitin-protein ligase listerin, UniProt O94822)
TECR (Very-long-chain enoyl-CoA reductase, UniProt Q9NZ01)

hu.MAP: huMAP3_03316.1
Evidence: machine learning method evidence used in automatic assertion (ECO:0008004)

Complex: Predicted complex LTN1-TECR
Complex Portal accession: CPX-24546